Protoporphyrin-IX biosynthesis in Mycolicibacterium sarraceniae

Class: Porphyrin-containing compound metabolism. Proteins placed by automatic annotation (unreviewed entries).

Sub-pathway: 5-aminolevulinate from L-glutamyl-tRNA(Glu)
Step 1 of 2: glutamyl-tRNA reductase (EC 1.2.1.70). Genes: hemA (MSAR_23180, A0A7I7SQB8)
  (S)-4-amino-5-oxopentanoate + tRNA(Glu) + NADP(+) = L-glutamyl-tRNA(Glu) + NADPH + H(+) [RHEA:12344]
Step 2 of 2: glutamate-1-semialdehyde 2,1-aminomutase (EC 5.4.3.8). Genes: hemL (MSAR_23350, A0A7I7SSS3)
  (S)-4-amino-5-oxopentanoate = 5-aminolevulinate [RHEA:14265]

Sub-pathway: coproporphyrinogen-III from 5-aminolevulinate
Step 1 of 4: porphobilinogen synthase (EC 4.2.1.24). Genes: hemB (MSAR_23210, A0A7I7ST09)
  2 5-aminolevulinate = porphobilinogen + 2 H2O + H(+) [RHEA:24064]
Step 4 of 4: uroporphyrinogen decarboxylase (EC 4.1.1.37). Genes: hemE (MSAR_33850, A0A7I7SVR1)
  uroporphyrinogen III + 4 H(+) = coproporphyrinogen III + 4 CO2 [RHEA:19865]
